Organism: Mus musculus (translated from human by orthology)

Regulation collected from pathway and interaction resources:
Lonp2 (Lon protease homolog 2, peroxisomal) inhibits [this gene product] [SIGNOR; PMID 22002062]
[this gene product] ([this gene product]) inhibits [this gene product] [SIGNOR; PMID 22002062]
Ctcf (Transcriptional repressor CTCF) induces transcription of [this gene product] [DoRothEA-A, ENCODE-proximal, ORegAnno, PAZAR, DoRothEA confidence A; PMID 22951020]

Target: Tysnd1
Identifier: Q9DBA6
Protein name: Peroxisomal leader peptide-processing protease